L-proline degradation into L-glutamate in Kroppenstedtia eburnea

Class: Amino-acid degradation. Proteins placed by automatic annotation (unreviewed entries).

Sub-pathway: L-glutamate from L-proline
Step 1 of 2: proline dehydrogenase (EC 1.5.5.2). Genes: SAMN05421790_105195 (A0A1N7M4H0), SAMN05421790_11293 (A0A1N7PH33)
  L-proline + a quinone = (S)-1-pyrroline-5-carboxylate + a quinol + H(+) [RHEA:23784]
Step 2 of 2: L-glutamate gamma-semialdehyde dehydrogenase (EC 1.2.1.88). Genes: rocA (SAMN05421790_105194, A0A1N7M499)
  L-glutamate 5-semialdehyde + NAD(+) + H2O = L-glutamate + NADH + 2 H(+) [RHEA:30235]
